Spermidine biosynthesis in Achromobacter arsenitoxydans SY8

Class: Amine and polyamine biosynthesis. Proteins placed by automatic annotation (unreviewed entries).

Sub-pathway: spermidine from putrescine
Step 1 of 1: spermidine synthase (EC 2.5.1.16). Genes: speE (KYC_26712, H0FEX8)
  S-adenosyl 3-(methylsulfanyl)propylamine + putrescine = S-methyl-5'-thioadenosine + spermidine + H(+) [RHEA:12721]
